A KEGG organism pathway
Organism: Bdellovibrio reynosensis (Prokaryotes > Bacteria > Bdellovibrionota > Bdellovibrio)
Derived from the reference map by orthology, which does not show that the pathway is active here.
Only part of this genome's gene assignments is listed here.

Reaction sequence 1 (genes listed for only part of it)
Step 1: Phosphatidate => CDP-diacylglycerol. CTP + Phosphatidate <=> Diphosphate + CDP-diacylglycerol (R01799, EC 2.7.7.41). Catalysed by phosphatidate cytidylyltransferase: MNR06_16405.
Step 2: CDP-diacylglycerol => Phosphatidylserine. CDP-diacylglycerol + L-Serine <=> CMP + Phosphatidylserine (R01800, EC 2.7.8.8). Catalysed by CDP-diacylglycerol---serine O-phosphatidyltransferase: pssA (MNR06_09710).
Step 3: Phosphatidylserine => Phosphatidylethanolamine. Reaction R02055.

Further reactions
  1-Acyl-sn-glycerol 3-phosphate => Phosphatidate. Phosphatidate + CoA <=> 1-Acyl-sn-glycerol 3-phosphate + Acyl-CoA (R02241, EC 2.3.1.51). Catalysed by 1-acyl-sn-glycerol-3-phosphate acyltransferase: MNR06_04065, MNR06_16400.
  sn-Glycerol 3-phosphate <=> Glycerone phosphate. sn-Glycerol 3-phosphate + FAD <=> Glycerone phosphate + FADH2 (R00848, EC 1.1.5.3). Catalysed by glycerol-3-phosphate dehydrogenase: MNR06_11045.
  CDP-diacylglycerol => Phosphatidylglycerophosphate. CDP-diacylglycerol + sn-Glycerol 3-phosphate <=> CMP + Phosphatidylglycerophosphate (R01801, EC 2.7.8.5). Catalysed by CDP-diacylglycerol---glycerol-3-phosphate 3-phosphatidyltransferase: pgsA (MNR06_03870).
  Phosphatidylglycerophosphate => Phosphatidylglycerol. Phosphatidylglycerophosphate + H2O <=> Phosphatidylglycerol + Orthophosphate (R02029, EC 3.1.3.27). Catalysed by phosphatidylglycerophosphatase A: MNR06_09605.

This pathway is Glycerophospholipid metabolism - Bdellovibrio reynosensis.
KEGG pathway brey00564
Class: Metabolism > Lipid metabolism
